phaeogem Halopteris paniculata: methylhalides biosynthesis (plants)
Organism: Halopteris paniculata
3 reactions and 1 gene.

1. AtHOL1
   S-adenosyl-L-methionine + iodide → S-adenosyl-L-homocysteine + methyl iodide  (cytosol)
   Genes: H_paniculata_contig689_14814_1

2. RXN-11267
   S-adenosyl-L-methionine + chloride → S-adenosyl-L-homocysteine + methyl chloride  (cytosol)
   Genes: H_paniculata_contig689_14814_1

3. RXN-11268
   S-adenosyl-L-methionine + bromide → S-adenosyl-L-homocysteine + methyl bromide  (cytosol)
   Genes: H_paniculata_contig689_14814_1